Pathway: Fc epsilon RI signaling pathway - Phodopus roborovskii (desert hamster)
KEGG pathway prob04664
Organism: Phodopus roborovskii (desert hamster) (Eukaryotes > Animals > Mammals > Rodents)
Genes are placed on KEGG's reference pathway by orthology. The organism may not use every step.
Class: Organismal Systems > Immune system

Fc epsilon RI-mediated signaling pathways in mast cells are initiated by the interaction of antigen (Ag) with IgE bound to the extracellular domain of the alpha chain of Fc epsilon RI. The activation pathways are regulated both positively and negatively by the interactions of numerous signaling molecules. Mast cells that are thus activated release preformed granules which contain biogenic amines (especially histamines) and proteoglycans (especially heparin). The activation of phospholipase A2 causes the release of membrane lipids followed by development of lipid mediators such as leukotrienes (LTC4, LTD4 and LTE4) and prostaglandins (especially PDG2). There is also secretion of cytokines, the most important of which are TNF-alpha, IL-4 and IL-5. These mediators and cytokines contribute to inflammatory responses.

Interactions and regulation (reference wiring, genes placed by orthology)
* Key: -> activation, -| inhibition, => induced expression, =| repressed expression, --- binding, -+- dissociation, ..> indirect effect, -/- lost interaction, ... state change.
* Inpp5d -| Phosphatidylinositol-3,4,5-trisphosphate
* Phosphatidylinositol-3,4,5-trisphosphate --- Plcg1/Plcg2
* Plcg1/Plcg2 -> D-myo-Inositol 1,4,5-trisphosphate
* Lyn -> Ms4a2/127227490 [MS4A2]; Fcer1g; Btk; Syk (phosphorylation)
* Lyn -| Fyn
* Btk -> Plcg1/Plcg2 (phosphorylation)
* Fyn -> Gab2 (phosphorylation)
* Gab2 -> Pik3cd group (Pik3cd, Pik3ca, Pik3cb, Pik3r2, Pik3r1, Pik3r3)
* Pik3cd group -> Pdpk1; Rac1/Rac2/Rac3
* Pdpk1 -> Akt3/Akt1/Akt2
* Rac1/Rac2/Rac3 -> Map2k4/Map2k7; Map2k3/Map2k6
* Map2k3/Map2k6 -> Mapk13 group (Mapk13, Mapk14, Mapk12, Mapk11, 127225455 [P38])
* Map2k4/Map2k7 -> Mapk9/Mapk10/Mapk8
* Syk -> Plcg1/Plcg2; Pik3cd group; Lcp2; Vav1/Vav3/Vav2; Lat (phosphorylation)
* Syk -> Gab2
* Syk --- Fcer1g
* Lcp2 -> Plcg1/Plcg2; Vav1/Vav3/Vav2
* Vav1/Vav3/Vav2 -> Rac1/Rac2/Rac3
* Lat -> Grb2
* Grb2 -> Sos1/Sos2
* Sos1/Sos2 -> Hras/Kras/Nras
* Hras/Kras/Nras -> Raf1
* Raf1 -> Map2k1/Map2k2
* Map2k1/Map2k2 -> Mapk1/Mapk3/127216731 [ERK] (phosphorylation)
* Mapk1/Mapk3/127216731 [ERK] -> Pla2g4f group (Pla2g4f, Pla2g4d, Pla2g4e, Pla2g4b, Pla2g4a)
* Pla2g4f group -> Arachidonate

Genes
* Alox5 (127236199): polyunsaturated fatty acid 5-lipoxygenase [K00461; EC 1.13.11.34]
* Pik3cd (127213428): phosphatidylinositol 4,5-bisphosphate 3-kinase catalytic subunit delta isoform [K00922; EC 2.7.1.153]
* Pik3ca (127223328): phosphatidylinositol 4,5-bisphosphate 3-kinase catalytic subunit alpha isoform isoform X1 [K00922; EC 2.7.1.153]
* Pik3cb (127238024): phosphatidylinositol 4,5-bisphosphate 3-kinase catalytic subunit beta isoform [K00922; EC 2.7.1.153]
* Plcg1 (127224331): 1-phosphatidylinositol 4,5-bisphosphate phosphodiesterase gamma-1 [K01116; EC 3.1.4.11]
* Pik3r2 (127217216): phosphatidylinositol 3-kinase regulatory subunit beta [K02649]
* Pik3r1 (127220972): phosphatidylinositol 3-kinase regulatory subunit alpha [K02649]
* Pik3r3 (127225197): phosphatidylinositol 3-kinase regulatory subunit gamma isoform X1 [K02649]
* Prkca (127218483): protein kinase C alpha type isoform X1 [K02677; EC 2.7.11.13]
* Hras (127228530): GTPase HRas [K02833]
* Inpp5d (127226660): phosphatidylinositol 3,4,5-trisphosphate 5-phosphatase 1 [K03084; EC 3.1.3.86]
* Sos1 (127217013): son of sevenless homolog 1 [K03099]
* Sos2 (127230645): son of sevenless homolog 2 isoform X1 [K03099]
* Tnf (127224347): tumor necrosis factor [K03156]
* Grb2 (127219174): growth factor receptor-bound protein 2 [K04364]
* Raf1 (127236205): RAF proto-oncogene serine/threonine-protein kinase isoform X1 [K04366; EC 2.7.11.1]
* Map2k1 (127231875): dual specificity mitogen-activated protein kinase kinase 1 isoform X1 [K04368; EC 2.7.12.2]
* Map2k2 (127216563): dual specificity mitogen-activated protein kinase kinase 2 [K04369; EC 2.7.12.2]
* 127216731: mitogen-activated protein kinase 1 [K04371; EC 2.7.11.24]
* Mapk1 (127226948): mitogen-activated protein kinase 1 [K04371; EC 2.7.11.24]
* Mapk3 (127228340): mitogen-activated protein kinase 3 isoform X1 [K04371; EC 2.7.11.24]
* Rac1 (127237270): ras-related C3 botulinum toxin substrate 1 isoform X1 [K04392]
* Map2k4 (127219129): dual specificity mitogen-activated protein kinase kinase 4 isoform X1 [K04430; EC 2.7.12.2]
* Map2k7 (127237193): dual specificity mitogen-activated protein kinase kinase 7 isoform X1 [K04431; EC 2.7.12.2]
* Map2k3 (127219179): dual specificity mitogen-activated protein kinase kinase 3 [K04432; EC 2.7.12.2]
* Map2k6 (127218712): dual specificity mitogen-activated protein kinase kinase 6 [K04433; EC 2.7.12.2]
* Mapk9 (127219360): mitogen-activated protein kinase 9 isoform X1 [K04440; EC 2.7.11.24]
* Mapk10 (127232178): mitogen-activated protein kinase 10 isoform X1 [K04440; EC 2.7.11.24]
* Mapk8 (127235390): mitogen-activated protein kinase 8 isoform X1 [K04440; EC 2.7.11.24]
* Mapk13 (127224210): mitogen-activated protein kinase 13 [K04441; EC 2.7.11.24]
* Mapk14 (127224217): mitogen-activated protein kinase 14 isoform X1 [K04441; EC 2.7.11.24]
* 127225455: mitogen-activated protein kinase 13-like [K04441; EC 2.7.11.24]
* Mapk12 (127225941): mitogen-activated protein kinase 12 isoform X1 [K04441; EC 2.7.11.24]
* Mapk11 (127225942): mitogen-activated protein kinase 11 [K04441; EC 2.7.11.24]
* Akt3 (127223664): RAC-gamma serine/threonine-protein kinase isoform X1 [K04456; EC 2.7.11.1]
* Akt1 (127231187): RAC-alpha serine/threonine-protein kinase [K04456; EC 2.7.11.1]
* Akt2 (127239025): RAC-beta serine/threonine-protein kinase [K04456; EC 2.7.11.1]
* 127219855: interleukin-3 [K04736]
* Csf2 (127219779): granulocyte-macrophage colony-stimulating factor [K05427]
* Il5 (127219782): interleukin-5 [K05428]
* Il4 (127219302): interleukin-4 [K05430]
* Il13 (127219301): interleukin 13 [K05435]
* Fyn (127215149): tyrosine-protein kinase Fyn isoform X1 [K05703; EC 2.7.10.2]
* Vav1 (127216807): proto-oncogene vav [K05730]
* Vav3 (127216834): guanine nucleotide exchange factor VAV3 isoform X1 [K05730]
* Vav2 (127222667): guanine nucleotide exchange factor VAV2 [K05730]
* Lyn (127231840): tyrosine-protein kinase Lyn isoform X1 [K05854; EC 2.7.10.2]
* Syk (127229235): tyrosine-protein kinase SYK [K05855; EC 2.7.10.2]
* Plcg2 (127234658): 1-phosphatidylinositol 4,5-bisphosphate phosphodiesterase gamma-2 [K05859; EC 3.1.4.11]
* Pdpk1 (127219578): 3-phosphoinositide-dependent protein kinase 1 isoform X1 [K06276; EC 2.7.11.1]
* Lcp2 (127219433): lymphocyte cytosolic protein 2 [K07361]
* Lat (127228326): linker for activation of T-cells family member 1 isoform X1 [K07362]
* Btk (127218588): tyrosine-protein kinase BTK [K07370; EC 2.7.10.2]
* Kras (127213087): GTPase KRas isoform X1 [K07827]
* Nras (127233129): GTPase NRas [K07828]
* Rac2 (127225755): ras-related C3 botulinum toxin substrate 2 [K07860]
* Rac3 (127220446): ras-related C3 botulinum toxin substrate 3 [K07861]
* Fcer1g (127223569): high affinity immunoglobulin epsilon receptor subunit gamma [K07983]
* Fcer1a (127223624): high affinity immunoglobulin epsilon receptor subunit alpha [K08089]
* 127227490: high affinity immunoglobulin epsilon receptor subunit beta [K08090]
* Ms4a2 (127227757): high affinity immunoglobulin epsilon receptor subunit beta [K08090]
* Gab2 (127227914): GRB2-associated-binding protein 2 [K08091]
* Pla2g4f (127221598): cytosolic phospholipase A2 zeta [K16342; EC 3.1.1.4]
* Pla2g4d (127221599): LOW QUALITY PROTEIN: cytosolic phospholipase A2 delta [K16342; EC 3.1.1.4]
* Pla2g4e (127221600): cytosolic phospholipase A2 epsilon [K16342; EC 3.1.1.4]
* Pla2g4b (127221603): cytosolic phospholipase A2 beta [K16342; EC 3.1.1.4]
* Pla2g4a (127223392): cytosolic phospholipase A2 isoform X1 [K16342; EC 3.1.1.4]
* Alox5ap (127237306): arachidonate 5-lipoxygenase-activating protein [K20735]
